Ubiquinone biosynthesis in Blastomonas natatoria

Class: Cofactor biosynthesis. Proteins placed by automatic annotation (unreviewed entries).

Member: 4-hydroxybenzoate polyprenyltransferase (EC 2.5.1.39). Genes: ubiA (C7451_10956, A0A2V3UWX0)
  all-trans-octaprenyl diphosphate + 4-hydroxybenzoate = 4-hydroxy-3-(all-trans-octaprenyl)benzoate + diphosphate [RHEA:27782]
Member: 2-methoxy-6-polyprenyl-1,4-benzoquinol methylase (EC 2.1.1.201); demethylmenaquinone methyltransferase (EC 2.1.1.163). Genes: ubiE (C7451_11052, A0A2V3UZA4)
  a 2-methoxy-6-(all-trans-polyprenyl)benzene-1,4-diol + S-adenosyl-L-methionine = a 5-methoxy-2-methyl-3-(all-trans-polyprenyl)benzene-1,4-diol + S-adenosyl-L-homocysteine + H(+) [RHEA:28286]
  a 2-demethylmenaquinol + S-adenosyl-L-methionine = a menaquinol + S-adenosyl-L-homocysteine + H(+) [RHEA:42640]
Member: 3-demethylubiquinol 3-O-methyltransferase (EC 2.1.1.64); 2-polyprenyl-6-hydroxyphenol methylase (EC 2.1.1.222). Genes: ubiG (C7451_11098, A0A2V3UWX1)
  a 3-demethylubiquinol + S-adenosyl-L-methionine = a ubiquinol + S-adenosyl-L-homocysteine + H(+) [RHEA:44380]
  a 3-(all-trans-polyprenyl)benzene-1,2-diol + S-adenosyl-L-methionine = a 2-methoxy-6-(all-trans-polyprenyl)phenol + S-adenosyl-L-homocysteine + H(+) [RHEA:31411]
Member: 3-demethoxyubiquinol 3-hydroxylase (EC 1.14.99.60). Genes: coq7 (C7451_104146, A0A2V3V9V6)
  a 5-methoxy-2-methyl-3-(all-trans-polyprenyl)benzene-1,4-diol + AH2 + O2 = a 3-demethylubiquinol + A + H2O [RHEA:50908]
Other members. Genes: C7451_11051 (A0A2V3UWU1), C7451_103258 (A0A2V3V9C9)
